MapMan bin: RNA biosynthesis > DNA-dependent RNA polymerase (Pol) complexes > Pol I-V shared regulatory components > subunit 4
Species: Setaria viridis
Database: MapMan bin assignment (PLAZA 5.0)
Identifier: 15.1.6.2
Parent bin: RNA biosynthesis > DNA-dependent RNA polymerase (Pol) complexes > Pol I-V shared regulatory components

Genes assigned to this bin (5):
LOC117841659, LOC117838885, LOC117840271, LOC117838878, LOC117838869
